Organism: Glaciihabitans INWT7, genome GCF_014217685.1 (Actinomycetota); 24 of 67 orthologous groups of one pathway present.

- DusA, tRNA-dihydrouridine synthase (COG0042; EC 1.3.1.91): F1C58_RS09045 (WP_255461045.1, 389 aa)
  (1) 5,6-dihydrouridine(20) in tRNA + NADP(+) = uridine(20) in tRNA + NADPH + H(+). (2) 5,6-dihydrouridine(20) in tRNA + NAD(+) = uridine(20) in tRNA + NADH + H(+)
- MiaA, tRNA A37 N6-isopentenylltransferase MiaA (COG0324; EC 2.5.1.75): F1C58_RS06295 (WP_185203520.1, 303 aa)
  adenosine(37) in tRNA + dimethylallyl diphosphate = N(6)-dimethylallyladenosine(37) in tRNA + diphosphate
- MiaB, tRNA A37 methylthiotransferase MiaB (COG0621; EC 2.8.4.3): F1C58_RS06290 (WP_185203518.1, 518 aa)
  N(6)-dimethylallyladenosine(37) in tRNA + (sulfur carrier)-SH + AH2 + 2 S-adenosyl-L-methionine = 2-methylsulfanyl-N(6)-dimethylallyladenosine(37) in tRNA + (sulfur carrier)-H + 5'-deoxyadenosine + L-methionine + A + S-adenosyl-L-homocysteine + 2 H(+)
- TsaB, tRNA A37 threonylcarbamoyladenosine modification protein TsaB (COG1214): F1C58_RS14075 (WP_185201686.1, 210 aa)
- TsaC, tRNA A37 threonylcarbamoyladenosine synthetase subunit TsaC/SUA5/YrdC (COG0009; EC 2.7.7.87): F1C58_RS05515 (WP_185203270.1, 244 aa)
  L-threonine + hydrogencarbonate + ATP = L-threonylcarbamoyladenylate + diphosphate + H2O
- TsaD, tRNA A37 threonylcarbamoyltransferase TsaD (COG0533; EC 2.3.1.234): F1C58_RS14065 (WP_185201685.1, 350 aa)
  L-threonylcarbamoyladenylate + adenosine(37) in tRNA = N(6)-L-threonylcarbamoyladenosine(37) in tRNA + AMP + H(+)
- TsaE, tRNA A37 threonylcarbamoyladenosine biosynthesis protein TsaE (COG0802): F1C58_RS14080 (WP_219731981.1, 159 aa)
- TrmD, tRNA G37 N-methylase TrmD (COG0336; EC 2.1.1.228): F1C58_RS11090 (WP_185201168.1, 239 aa)
  guanosine(37) in tRNA + S-adenosyl-L-methionine = N(1)-methylguanosine(37) in tRNA + S-adenosyl-L-homocysteine + H(+)
- MnmA, tRNA U34 2-thiouridine synthase MnmA/TrmU, contains the PP-loop ATPase domain (COG0482; EC 2.8.1.13): F1C58_RS10870 (WP_185201127.1, 369 aa)
  S-sulfanyl-L-cysteinyl-[protein] + uridine(34) in tRNA + AH2 + ATP = 2-thiouridine(34) in tRNA + L-cysteinyl-[protein] + A + AMP + diphosphate + H(+)
- PcnB, tRNA nucleotidyltransferase/poly(A) polymerase (COG0617; EC 2.7.7.72): F1C58_RS16030 (WP_185202023.1, 475 aa)
  a tRNA precursor + 2 CTP + ATP = a tRNA with a 3' CCA end + 3 diphosphate
- Gcd14, tRNA A58 N-methylase Trm61 (COG2519; EC 2.1.1.220): F1C58_RS07110 (WP_185203717.1, 348 aa)
  adenosine(58) in tRNA + S-adenosyl-L-methionine = N(1)-methyladenosine(58) in tRNA + S-adenosyl-L-homocysteine + H(+)
- SpoU, tRNA G18 (ribose-2'-O)-methylase SpoU (COG0566; EC 2.1.1.34): F1C58_RS02645 (WP_185202480.1, 262 aa), F1C58_RS07705 (WP_185203819.1, 267 aa), F1C58_RS13000 (WP_185201497.1, 268 aa), F1C58_RS13540 (WP_185201591.1, 340 aa), F1C58_RS15350 (WP_185201907.1, 211 aa)
  guanosine(18) in tRNA + S-adenosyl-L-methionine = 2'-O-methylguanosine(18) in tRNA + S-adenosyl-L-homocysteine + H(+)
- TadA, tRNA(Arg) A34 adenosine deaminase TadA (COG0590; EC 3.5.4.33): F1C58_RS01275 (WP_185203922.1, 144 aa), F1C58_RS03560 (WP_185202653.1, 160 aa), F1C58_RS15185 (WP_185201876.1, 162 aa)
  adenosine(34) in tRNA + H2O + H(+) = inosine(34) in tRNA + NH4(+)
- RluF, tRNA(Tyr)-35 pseudouridylate synthase RluF (COG1187): F1C58_RS06400 (WP_185203550.1, 267 aa)
- TilS, tRNA(Ile)-lysidine synthase TilS/MesJ or tRNA-C32 2-thiocytidine synthase TtcA (COG0037; EC 6.3.4.19;EC 2.8.1.-): F1C58_RS14805 (WP_185201811.1, 361 aa)
  cytidine(34) in tRNA(Ile2) + L-lysine + ATP = lysidine(34) in tRNA(Ile2) + AMP + diphosphate + H(+)
- Trm4, tRNA-C34 or C48 C5-methylase Trm4/Trm9 (COG0144; EC:2.1.1.229;EC 2.1.1.-): F1C58_RS08145 (WP_185200655.1, 476 aa)
  5-(carboxymethyl)uridine(34) in tRNA + S-adenosyl-L-methionine = 5-(2-methoxy-2-oxoethyl)uridine(34) in tRNA + S-adenosyl-L-homocysteine
- TrmA, tRNA/tmRNA/rRNA uracil-C5-methylase, TrmA/RlmC/RlmD family (COG2265; EC 2.1.1.35;EC 2.1.1.189;EC 2.1.1.190): F1C58_RS02885 (WP_185202524.1, 424 aa)
  uridine(54) in tRNA + S-adenosyl-L-methionine = 5-methyluridine(54) in tRNA + S-adenosyl-L-homocysteine + H(+); uridine(747) in 23S rRNA + S-adenosyl-L-methionine = 5-methyluridine(747) in 23S rRNA + S-adenosyl-L-homocysteine + H(+); uridine(1939) in 23S rRNA + S-adenosyl-L-methionine = 5-methyluridine(1939) in 23S rRNA + S-adenosyl-L-homocysteine + H(+)
- Dcm, tRNA-C38 C5-methylase DNMT2/TRDMT1 (COG0270; EC 2.1.1.204): F1C58_RS02400 (WP_255461222.1, 438 aa)
  cytidine(38) in tRNA + S-adenosyl-L-methionine = 5-methylcytidine(38) in tRNA + S-adenosyl-L-homocysteine + H(+)
- CmoM, tRNA-U34 5-carboxymethoxyuridine methylase CmoM (COG2227; EC:2.1.1.-): F1C58_RS02950 (WP_185202534.1, 247 aa), F1C58_RS03060 (WP_185202554.1, 297 aa), F1C58_RS03580 (WP_185202661.1, 199 aa), F1C58_RS12770 (WP_185201460.1, 225 aa), F1C58_RS14845 (WP_185201816.1, 213 aa)
- TapT, tRNA-U47 aminocarboxypropyltransferase TapT (COG1187; EC:2.5.1.25): F1C58_RS06400 (WP_185203550.1, 267 aa)
  a uridine in tRNA + S-adenosyl-L-methionine = a 3-[(3S)-3-amino-3-carboxypropyl]uridine in tRNA + S-methyl-5'-thioadenosine + H(+)
- TrmN6, tRNA1(Val) A37 N6-methylase TrmN6 (COG4123; EC 2.1.1.223): F1C58_RS14055 (WP_185201683.1, 399 aa)
  adenosine(37) in tRNA1(Val) + S-adenosyl-L-methionine = N(6)-methyladenosine(37) in tRNA1(Val) + S-adenosyl-L-homocysteine + H(+)
- TrmR, tRNA 5-hydroxyU34 O-methylase TrmR/YrrM (COG4122; EC 2.1.1.-): F1C58_RS11925 (WP_185201315.1, 208 aa)
- TruA, tRNA-U38,U39,U40 pseudouridine synthase TruA (COG0101; EC 5.4.99.12): F1C58_RS14120 (WP_185204173.1, 303 aa)
  uridine(38/39/40) in tRNA = pseudouridine(38/39/40) in tRNA
- TruB, tRNA-U55 pseudouridine synthase TruB (COG0130; EC 5.4.99.25): F1C58_RS05820 (WP_185203365.1, 309 aa)
  uridine(55) in tRNA = pseudouridine(55) in tRNA
Not found in this genome: MiaE (COG4445), TcdA (COG1179), Bud32 (COG3642), Pcc1 (COG2892), Trm11 (COG1041), TrmB (COG0220), MnmC (COG4121), MnmE (COG0486), MnmG (COG0445), QueA (COG0809), QueC (COG0603), QueD (COG0720), QueE (COG0602), QueFC (COG0780), QueG (COG1600), CCA1 (COG1746), Cgi121 (COG1617), Pus10 (COG1258), SEN2 (COG1676), SelU (COG2603), Tan1 (COG1818), Tgt (COG0343), Thg1 (COG4021), TiaS (COG1571), TmcA (COG1444), TmcAL (COG1323), Trl1 (COG5324), Trm5 (COG2520), Trm7 (COG0293), TrmFO (COG1206), TrmJ (COG0565), CmoB (COG0500), TrmK (COG2384), TrmL (COG0219), TrmO (COG1720), TrmY (COG1901), Trm1 (COG1867), Trm10 (COG2419), Trm14 (COG0116), TruD (COG0585), Tyw1 (COG0731), Tyw3 (COG1590),  (COG2117)

Pathway or system: tRNA modification.
